Other glycan degradation - Staphylococcus debuckii
KEGG pathway sdb00511
Organism: Staphylococcus debuckii (Prokaryotes > Bacteria > Bacilli > Staphylococcus)
Derived from the reference map by orthology, which does not show that the pathway is active here.
Class: Metabolism > Glycan biosynthesis and metabolism

[Genes]
CNQ82_11810: beta-galactosidase [K01190; EC 3.2.1.23]
